MapMan bin: Protein homeostasis > ubiquitin-proteasome system > 26S proteasome > 19S regulatory particle > assembly
Species: Lotus japonicus
Database: MapMan bin assignment (MapMan store resource 543)
Identifier: 19.2.5.2.3
Parent bin: Protein homeostasis > ubiquitin-proteasome system > 26S proteasome > 19S regulatory particle
Child terms with annotated genes: Protein homeostasis > ubiquitin-proteasome system > 26S proteasome > 19S regulatory particle > assembly > chaperone (NAS2) (1); Protein homeostasis > ubiquitin-proteasome system > 26S proteasome > 19S regulatory particle > assembly > chaperone (NAS6) (1)

Protein homeostasis > ubiquitin-proteasome system > 26S proteasome > 19S regulatory particle > assembly > chaperone (NAS2) (1):
lotjagi6g1v0203400

Protein homeostasis > ubiquitin-proteasome system > 26S proteasome > 19S regulatory particle > assembly > chaperone (NAS6) (1):
lotjagi2g1v0297500
